# Chromatin organisation > nucleosome remodeling > SWI/SNF chromatin remodeling complexes > BAF-type modules

Organism: Lupinus albus
Source: MapMan bin assignment (PLAZA 5.0)

Chromatin organisation > nucleosome remodeling > SWI/SNF chromatin remodeling complexes > BAF-type modules > component AN3/GIF (3):
Lalb_Chr18g0044001, Lalb_Chr21g0311081, Lalb_Chr06g0168171

Chromatin organisation > nucleosome remodeling > SWI/SNF chromatin remodeling complexes > BAF-type modules > component BRD (3):
- Lalb_Chr08g0246471
- Lalb_Chr17g0348511
- Lalb_Chr23g0265711

Chromatin organisation > nucleosome remodeling > SWI/SNF chromatin remodeling complexes > BAF-type modules > component BCL7B (3):
Lalb_Chr20g0119181, Lalb_Chr18g0056901, Lalb_Chr18g0050301

Chromatin organisation > nucleosome remodeling > SWI/SNF chromatin remodeling complexes > BAF-type modules > component GLTSCR (2):
Lalb_Chr03g0037841, Lalb_Chr19g0140101

Identifier: 12.4.1.2
Parent bin: Chromatin organisation > nucleosome remodeling > SWI/SNF chromatin remodeling complexes
Child terms with annotated genes: Chromatin organisation > nucleosome remodeling > SWI/SNF chromatin remodeling complexes > BAF-type modules > component AN3/GIF (3); Chromatin organisation > nucleosome remodeling > SWI/SNF chromatin remodeling complexes > BAF-type modules > component BRD (3); Chromatin organisation > nucleosome remodeling > SWI/SNF chromatin remodeling complexes > BAF-type modules > component BCL7B (3); Chromatin organisation > nucleosome remodeling > SWI/SNF chromatin remodeling complexes > BAF-type modules > component GLTSCR (2)
